MapMan bin: Solute transport > primary active transport > V-type ATPase complex > peripheral V1 subcomplex > subunit H
Species: Manihot esculenta
Database: MapMan bin assignment (MapMan store resource 540)
Identifier: 24.1.1.2.8
Parent bin: Solute transport > primary active transport > V-type ATPase complex > peripheral V1 subcomplex

Genes assigned to this bin (2):
- LOC110620977 (V-type proton ATPase subunit H)
- LOC110623079 (V-type proton ATPase subunit H)
